LPS lipid A biosynthesis in Streptomyces marianii

Class: Bacterial outer membrane biogenesis. Proteins placed by automatic annotation (unreviewed entries).

Member: glucosamine-1-phosphate N-acetyltransferase (EC 2.3.1.157); UDP-N-acetylglucosamine diphosphorylase (EC 2.7.7.23). Genes: glmU (FEF34_22725, A0A5R9E602)
  alpha-D-glucosamine 1-phosphate + acetyl-CoA = N-acetyl-alpha-D-glucosamine 1-phosphate + CoA + H(+) [RHEA:13725]
  N-acetyl-alpha-D-glucosamine 1-phosphate + UTP + H(+) = UDP-N-acetyl-alpha-D-glucosamine + diphosphate [RHEA:13509]
